Circadian rhythm - Arvicola amphibius (Eurasian water vole)
KEGG pathway aamp04710
Organism: Arvicola amphibius (Eurasian water vole) (Eukaryotes > Animals > Mammals > Rodents)
The steps and any description are KEGG's general ones. This genome's genes are matched to them by orthology.
Class: Organismal Systems > Environmental adaptation

Circadian rhythm is an internal biological clock, which enables to sustain an approximately 24-hour rhythm in the absence of environmental cues. In mammals, the circadian clock mechanism consists of cell-autonomous transcription-translation feedback loops that drive rhythmic, 24-hour expression patterns of core clock components. The first negative feedback loop is a rhythmic transcription of period genes (PER1, PER2, and PER3) and chryptochrome genes (CRY1 and CRY2). PER and CRY proteins form a heterodimer, which acts on the CLOCK/BMAL1 heterodimer to repress its own transcription. PER and CRY proteins are phosphorylated by casein kinase epsilon (CKIepsilon), which leads to degradation and restarting of the cycle. The second loop is a positive feedback loop driven by the CLOCK/BMAL1 heterodimer, which initiates transcription of target genes containing E-box cis-regulatory enhancer sequences.

## Interactions and regulation (reference wiring, genes placed by orthology)
- Key: -> activation, -| inhibition, => induced expression, =| repressed expression, --- binding, -+- dissociation, ..> indirect effect, -/- lost interaction, ... state change.
- Rora/Rorb/Rorc is linked to Nfil3, Bmal1 and Cry1/Cry2 (relation type not given)
- Creb1 is linked to Per1/Per2/Per3 (relation type not given)
- Nr1d1/Nr1d2 is linked to Nfil3, Bmal1 and Cry1/Cry2 (relation type not given)
- Nfil3 is linked to Rora/Rorb/Rorc, Nr1d1/Nr1d2 and Per1/Per2/Per3 (relation type not given)
- Bhlhe40/Bhlhe41 is linked to Bmal1 (relation type not given)
- Dbp is linked to Rora/Rorb/Rorc, Nr1d1/Nr1d2 and Per1/Per2/Per3 (relation type not given)
- The complex of Cry1/Cry2 + Per2 + Csnk1d/Csnk1e/119817335 [CSNK1D] is linked to the complex of Bmal1 + Clock/Npas2 (relation type not given)
- The complex of Bmal1 + Clock/Npas2 is linked to Cry1/Cry2, Per1/Per2/Per3, Bhlhe40/Bhlhe41, Dbp and Nr1d1/Nr1d2 (relation type not given)
- Csnk1d/Csnk1e/119817335 [CSNK1D] is linked to Per1/Per2/Per3 (relation type not given)
- The complex of Rbx1 group (Rbx1, Cul1, Skp1, 119820564 [SKP1]) + Fbxw11/Btrc is linked to Per1/Per2/Per3 (relation type not given)
- The complex of Rbx1 group + 119816785 [FBXL21] is linked to Cry1/Cry2 (relation type not given)
- 119816785 [FBXL21] is linked to Fbxl3 (relation type not given)
- The complex of Rbx1 group + Fbxl3 is linked to Cry1/Cry2 (relation type not given)
- Prkaa1 group (Prkaa1, Prkaa2, Prkab2, Prkab1, Prkag2, Prkag3, Prkag1) is linked to Cry1/Cry2 (relation type not given)

## Genes
- Clock (119827642): circadian locomoter output cycles protein kaput isoform X1 [K02223; EC 2.3.1.48]
- Cry1 (119803432): cryptochrome [K02295]
- Cry2 (119814324): cryptochrome [K02295]
- Bmal1 (119814924): aryl hydrocarbon receptor nuclear translocator-like protein 1 [K02296]
- Per2 (119820492): period circadian protein homolog 2 isoform X1 [K02633]
- Skp1 (119812769): S-phase kinase-associated protein 1 isoform X1 [K03094]
- 119820564: S-phase kinase-associated protein 1 [K03094]
- Cul1 (119806685): cullin-1 [K03347]
- Fbxw11 (119811932): F-box/WD repeat-containing protein 11 isoform X1 [K03362]
- Btrc (119826523): F-box/WD repeat-containing protein 1A isoform X1 [K03362]
- Nr1d1 (119811666): nuclear receptor subfamily 1 group D member 1 [K03728]
- Bhlhe40 (119808172): class B basic helix-loop-helix protein 2 [K03729]
- Bhlhe41 (119807787): class B basic helix-loop-helix protein 3 [K03730]
- Rbx1 (119823435): E3 ubiquitin-protein ligase RBX1 [K03868; EC 2.3.2.32]
- Creb1 (119820446): cyclic AMP-responsive element-binding protein 1 isoform X1 [K05870]
- Prkaa1 (119810200): 5'-AMP-activated protein kinase catalytic subunit alpha-1 isoform X1 [K07198; EC 2.7.11.31]
- Prkaa2 (119816370): 5'-AMP-activated protein kinase catalytic subunit alpha-2 isoform X1 [K07198; EC 2.7.11.31]
- Prkab2 (119801352): 5'-AMP-activated protein kinase subunit beta-2 isoform X1 [K07199]
- Prkab1 (119825157): 5'-AMP-activated protein kinase subunit beta-1 [K07199]
- Prkag2 (119806497): 5'-AMP-activated protein kinase subunit gamma-2 isoform X1 [K07200]
- Prkag3 (119820999): 5'-AMP-activated protein kinase subunit gamma-3 [K07200]
- Prkag1 (119822790): 5'-AMP-activated protein kinase subunit gamma-1 isoform X1 [K07200]
- Nr1d2 (119827600): nuclear receptor subfamily 1 group D member 2 [K08531]
- Rora (119808711): nuclear receptor ROR-alpha isoform X1 [K08532]
- Rorb (119816866): RAR-related orphan receptor beta [K08533]
- Rorc (119800589): RAR-related orphan receptor gamma [K08534]
- Csnk1d (119811706): casein kinase I isoform X1 [K08959; EC 2.7.11.1]
- 119817335: LOW QUALITY PROTEIN: casein kinase I-like [K08959; EC 2.7.11.1]
- Csnk1e (119822771): casein kinase I isoform X1 [K08960; EC 2.7.11.1]
- Npas2 (119823760): neuronal PAS domain-containing protein 2 [K09026]
- Dbp (119802539): albumin D box-binding protein [K09056]
- Nfil3 (119817327): nuclear factor, interleukin 3 regulated [K09059]
- Fbxl3 (119799788): F-box\/LRR-repeat protein 3 [K10269]
- 119816785: F-box\/LRR-repeat protein 21 [K10287]
- Per1 (119812164): period circadian protein 1 [K21944]
- Per3 (119817002): period circadian protein 3 [K21945]
